Flagellar assembly - Amycolatopsis mediterranei S699
KEGG pathway amm02040
Organism: Amycolatopsis mediterranei S699 (Prokaryotes > Bacteria > Actinomycetota > Amycolatopsis)
Genes are placed on KEGG's reference pathway by orthology. The organism may not use every step.
Class: Cellular Processes > Cell motility

[Genes]
- rpoD (AMES_2573): RNA polymerase primary sigma factor [K03086]
- AMES_1956: RNA polymerase sigma factor [K02405]
